Pathway: Ferroptosis - Sylvia atricapilla (blackcap)
KEGG pathway sati04216
Organism: Sylvia atricapilla (blackcap) (Eukaryotes > Animals > Birds > Passeriformes)
Projected from a reference pathway through KEGG orthologs, so not all of it need apply to this organism.
Only part of this genome's gene assignments is listed here.
Class: Cellular Processes > Cell growth and death

Interactions and regulation (reference wiring, genes placed by orthology):
  RSL3 inhibits GPX4.
  Fe3+ binds TF.
  TF binds TFRC.
  TFRC binds TF.
  VDAC2/VDAC3 indirectly activates Hydroxyl radical/Hydrogen peroxide.
  CYBB indirectly activates Hydroxyl radical/Hydrogen peroxide.
  Fe3+ binds FTH1/136374886 [FTH1].
  NCOA4 binds FTH1/136374886 [FTH1].

Genes:
  HMOX1 (136375072): heme oxygenase 1 [K00510; EC 1.14.14.18]
  FTH1 (136362060): ferritin heavy chain [K00522; EC 1.16.3.1]
  136374886: ferritin heavy chain [K00522; EC 1.16.3.1]
  SAT1 (136358116): diamine N-acetyltransferase [K00657; EC 2.3.1.57]
  ACSL1 (136360004): long-chain-fatty-acid---CoA ligase [K01897; EC 6.2.1.3]
  ACSL5 (136364027): long-chain-fatty-acid---CoA ligase [K01897; EC 6.2.1.3]
  ACSL3 (136365633): long-chain-fatty-acid---CoA ligase [K01897; EC 6.2.1.3]
  ACSL6 (136367418): long-chain-fatty-acid---CoA ligase [K01897; EC 6.2.1.3]
  ACSL4 (136370594): long-chain-fatty-acid---CoA ligase [K01897; EC 6.2.1.3]
  GPX4 (136371894): phospholipid-hydroperoxide glutathione peroxidase [K05361; EC 1.11.1.12]
  PRNP (136372445): (RefSeq) major prion protein homolog [K05634]
  TFRC (136365462): (RefSeq) transferrin receptor protein 1 isoform X1 [K06503]
  ATG7 (136366086): ubiquitin-like modifier-activating enzyme ATG7 isoform X1 [K08337]
  ATG5 (136358978): autophagy protein 5 isoform X1 [K08339]
  NCOA4 (136364329): nuclear receptor coactivator 4 [K09289]
  STEAP3 (136363690): metalloreductase STEAP3 [K10142; EC 1.16.1.-]
  MAP1LC3C (136358452): microtubule-associated proteins 1A/1B light chain 3C [K10435]
  MAP1LC3B (136366446): microtubule-associated proteins 1A/1B light chain 3B [K10435]
  MAP1LC3A (136368331): microtubule-associated proteins 1A/1B light chain 3A [K10435]
  GCLC (136358855): glutamate---cysteine ligase catalytic subunit [K11204; EC 6.3.2.2]
  GCLM (136364988): glutamate---cysteine ligase regulatory subunit [K11205]
  LPCAT3 (136375538): lysophospholipid acyltransferase 5 [K13515; EC 2.3.1.23, 2.3.1.-]
  CP (136365302): ceruloplasmin [K13624; EC 1.16.3.1]
  SLC40A1 (136363349): solute carrier family 40 (iron-regulated transporter), member 1 [K14685]
  SLC39A8 (136360544): solute carrier family 39 (zinc transporter), member 8 [K14714]
  TF (136365573): transferrin [K14736]
  VDAC2 (136364278): voltage-dependent anion channel protein 2 [K15040]
  VDAC3 (136372647): voltage-dependent anion channel protein 3 [K15041]
  SLC11A2 (136372816): natural resistance-associated macrophage protein 2 [K21398]
  CYBB (136358145): NADPH oxidase 2 [K21421; EC 1.-.-.-]
  GSS (136368387): glutathione synthase [K21456; EC 6.3.2.3]
